Organism: Saccharicrinis carchari. Proteins placed by automatic annotation (unreviewed entries).

Sub-pathway: dimethylallyl diphosphate from (2E)-4-hydroxy-3-methylbutenyl diphosphate
Step 1 of 1: 4-hydroxy-3-methylbut-2-enyl diphosphate reductase (EC 1.17.7.4). Genes: ispH (SAMN06265379_10523, A0A521DBH6)
  dimethylallyl diphosphate + 2 oxidized [2Fe-2S]-[ferredoxin] + H2O = (2E)-4-hydroxy-3-methylbut-2-enyl diphosphate + 2 reduced [2Fe-2S]-[ferredoxin] + 2 H(+) [RHEA:24825]
  isopentenyl diphosphate + 2 oxidized [2Fe-2S]-[ferredoxin] + H2O = (2E)-4-hydroxy-3-methylbut-2-enyl diphosphate + 2 reduced [2Fe-2S]-[ferredoxin] + 2 H(+) [RHEA:24488]

Pathway: dimethylallyl diphosphate biosynthesis (isoprenoid biosynthesis) in Saccharicrinis carchari.
